Transport, extracellular in Parvimonas micra ATCC 33270
Subsystem of AGORA2 Parvimonas micra ATCC 33270, a genome-scale metabolic model of Parvimonas micra ATCC 33270, version 2.01. It holds 87 reactions and 58 genes.
Reactions are grouped by the subsystem they have in other AGORA2 strains.

1. Acetate Reversible Transport via Proton Symport
   Acetate [extracellular] + H+ [extracellular] <-> Acetate [cytoplasm] + H+ [cytoplasm]

2. acetate transporter
   Acetate [extracellular] <-> Acetate [cytoplasm]

3. L-alanyl-L-aspartate transport via ABC system
   L-alanyl-L-aspartate [extracellular] + ATP [cytoplasm] + H2O [cytoplasm] -> ADP [cytoplasm] + L-alanyl-L-aspartate [cytoplasm] + H+ [cytoplasm] + phosphate [cytoplasm]
   Genes: (411465.1.peg.441 and 411465.1.peg.442) or (411465.1.peg.600 and 411465.1.peg.601 and 411465.1.peg.603)

4. L-alanyl-L-glutamine transport via ABC system
   L-alanyl-L-glutamine [extracellular] + ATP [cytoplasm] + H2O [cytoplasm] -> ADP [cytoplasm] + L-alanyl-L-glutamine [cytoplasm] + H+ [cytoplasm] + phosphate [cytoplasm]
   Genes: (411465.1.peg.441 and 411465.1.peg.442) or (411465.1.peg.600 and 411465.1.peg.601 and 411465.1.peg.603)

5. L-alanyl-L-glutamate transport via ABC system
   L-alanyl-L-glutamate [extracellular] + ATP [cytoplasm] + H2O [cytoplasm] -> ADP [cytoplasm] + L-alanyl-L-glutamate [cytoplasm] + H+ [cytoplasm] + phosphate [cytoplasm]
   Genes: (411465.1.peg.441 and 411465.1.peg.442) or (411465.1.peg.600 and 411465.1.peg.601 and 411465.1.peg.603)

6. L-alanylglycine transport via ABC system
   L-alanylglycine [extracellular] + ATP [cytoplasm] + H2O [cytoplasm] -> ADP [cytoplasm] + L-alanylglycine [cytoplasm] + H+ [cytoplasm] + phosphate [cytoplasm]
   Genes: (411465.1.peg.441 and 411465.1.peg.442) or (411465.1.peg.600 and 411465.1.peg.601 and 411465.1.peg.603)

7. L-alanyl-L-histidine transport via ABC system
   L-alanyl-L-histidine [extracellular] + ATP [cytoplasm] + H2O [cytoplasm] -> ADP [cytoplasm] + L-alanyl-L-histidine [cytoplasm] + H+ [cytoplasm] + phosphate [cytoplasm]
   Genes: (411465.1.peg.441 and 411465.1.peg.442) or (411465.1.peg.600 and 411465.1.peg.601 and 411465.1.peg.603)

8. L-alanyl-L-leucine transport via ABC system
   L-alanyl-L-leucine [extracellular] + ATP [cytoplasm] + H2O [cytoplasm] -> ADP [cytoplasm] + L-alanyl-L-leucine [cytoplasm] + H+ [cytoplasm] + phosphate [cytoplasm]
   Genes: (411465.1.peg.441 and 411465.1.peg.442) or (411465.1.peg.600 and 411465.1.peg.601 and 411465.1.peg.603)

9. L-alanyl-L-threonine transport via ABC system
   L-alanyl-L-threonine [extracellular] + ATP [cytoplasm] + H2O [cytoplasm] -> ADP [cytoplasm] + L-alanyl-L-threonine [cytoplasm] + H+ [cytoplasm] + phosphate [cytoplasm]
   Genes: (411465.1.peg.441 and 411465.1.peg.442) or (411465.1.peg.600 and 411465.1.peg.601 and 411465.1.peg.603)

10. L-Alanine Reversible Transport via Proton Symport
   L-alanine [extracellular] + H+ [extracellular] <-> L-alanine [cytoplasm] + H+ [cytoplasm]

11. L-arganine reversible transport via proton symport
   L-arginine [extracellular] + H+ [extracellular] <-> L-arginine [cytoplasm] + H+ [cytoplasm]

12. arsenobetaine transport in via proton symport
   Arsenobetaine [extracellular] + H+ [extracellular] <-> Arsenobetaine [cytoplasm] + H+ [cytoplasm]
   Genes: 411465.1.peg.879

13. L-aspartate reversible transport via proton symport
   L-aspartate [extracellular] + H+ [extracellular] <-> L-aspartate [cytoplasm] + H+ [cytoplasm]

14. Biotin transport via ABC system
   ATP [cytoplasm] + Biotin [extracellular] + H2O [cytoplasm] -> ADP [cytoplasm] + Biotin [cytoplasm] + H+ [cytoplasm] + phosphate [cytoplasm]
   Genes: 411465.1.809_16.peg

15. calcium transport via ABC system, EC 3.6.3, 3.6.3.8
   ATP [cytoplasm] + calcium(2+) [extracellular] + H2O [cytoplasm] -> ADP [cytoplasm] + calcium(2+) [cytoplasm] + H+ [cytoplasm] + phosphate [cytoplasm]

16. Cob(1)alamin transport via ABC system, EC 3.6.3.33
   ATP [cytoplasm] + Cob(I)alamin [extracellular] + H2O [cytoplasm] -> ADP [cytoplasm] + Cob(I)alamin [cytoplasm] + H+ [cytoplasm] + phosphate [cytoplasm]
   Genes: 411465.1.peg.295

17. Cob(II)alamin transport via ABC system
   ATP [cytoplasm] + Cob(II)alamin [extracellular] + H2O [cytoplasm] -> ADP [cytoplasm] + Cob(II)alamin [cytoplasm] + H+ [cytoplasm] + phosphate [cytoplasm]
   Genes: 411465.1.peg.295

18. cadmium transport out via ABC system, EC 3.6.3.3, 3.6.3.46
   ATP [cytoplasm] + Cadmium [cytoplasm] + H2O [cytoplasm] -> ADP [cytoplasm] + Cadmium [extracellular] + H+ [cytoplasm] + phosphate [cytoplasm]
   Genes: 411465.1.peg.1103 or 411465.1.peg.128

19. L-cysteinylglycine transport via ABC system
   ATP [cytoplasm] + L-cysteinylglycine [extracellular] + H2O [cytoplasm] -> ADP [cytoplasm] + L-cysteinylglycine [cytoplasm] + H+ [cytoplasm] + phosphate [cytoplasm]
   Genes: (411465.1.peg.441 and 411465.1.peg.442) or (411465.1.peg.600 and 411465.1.peg.601 and 411465.1.peg.603)

20. CO2 Transporter via Diffusion
   CO2 [extracellular] <-> CO2 [cytoplasm]

21. chromate transport out via proton antiport
   chromate [cytoplasm] + H+ [extracellular] <-> chromate [extracellular] + H+ [cytoplasm]
   Genes: 411465.1.peg.238

22. Cobalt transport via ABC system
   ATP [cytoplasm] + Co2+ [extracellular] + H2O [cytoplasm] -> ADP [cytoplasm] + Co2+ [cytoplasm] + H+ [cytoplasm] + phosphate [cytoplasm]

23. M-diaminopimelic acid ABC transport
   meso-2,6-Diaminoheptanedioate [extracellular] + ATP [cytoplasm] + H2O [cytoplasm] -> meso-2,6-Diaminoheptanedioate [cytoplasm] + ADP [cytoplasm] + H+ [cytoplasm] + phosphate [cytoplasm]

24. Gemcitabine (2,2-difluorodeoxycytidine) Purine nucleoside ABC transporter
   ATP [cytoplasm] + Gemcitabine [extracellular] + H2O [cytoplasm] -> ADP [cytoplasm] + Gemcitabine [cytoplasm] + H+ [cytoplasm] + phosphate [cytoplasm]

25. 2,2-Difluorodeoxyuridine export
   2,2-Difluorodeoxyuridine [cytoplasm] -> 2,2-Difluorodeoxyuridine [extracellular]

26. iron (II) transport via ABC system
   ATP [cytoplasm] + Fe2+ [extracellular] + H2O [cytoplasm] -> ADP [cytoplasm] + Fe2+ [cytoplasm] + H+ [cytoplasm] + phosphate [cytoplasm]

27. iron (III) transport via ABC system, EC 3.6.3.30
   ATP [cytoplasm] + Fe3+ [extracellular] + H2O [cytoplasm] -> ADP [cytoplasm] + Fe3+ [cytoplasm] + H+ [cytoplasm] + phosphate [cytoplasm]

28. Folate Transport by ABCa11
   ATP [cytoplasm] + Folate [cytoplasm] + H2O [cytoplasm] -> ADP [cytoplasm] + Folate [extracellular] + H+ [cytoplasm] + phosphate [cytoplasm]
   Genes: 411465.1.400_25.peg or 411465.1.920_27.peg or 411465.1.921_27.peg or 411465.1.922_26.peg

29. formate transport via diffusion
   Formate [extracellular] <-> Formate [cytoplasm]

30. 4-aminobutyrate/glutamate antiport
   4-Aminobutanoate [cytoplasm] + L-glutamate [extracellular] <-> 4-Aminobutanoate [extracellular] + L-glutamate [cytoplasm]
   Genes: 411465.1.peg.784

31. L-glutamate transport via proton symport, reversible
   L-glutamate [extracellular] + H+ [extracellular] <-> L-glutamate [cytoplasm] + H+ [cytoplasm]
   Genes: 411465.1.peg.68 or 411465.1.peg.990

32. Na+/glutamate symport (reversible)
   L-glutamate [extracellular] + Sodium [extracellular] <-> L-glutamate [cytoplasm] + Sodium [cytoplasm]
   Genes: 411465.1.peg.68 or 411465.1.peg.990

33. Glycyl-L-asparagine transport via ABC system
   ATP [cytoplasm] + Glycyl-L-asparagine [extracellular] + H2O [cytoplasm] -> ADP [cytoplasm] + Glycyl-L-asparagine [cytoplasm] + H+ [cytoplasm] + phosphate [cytoplasm]
   Genes: (411465.1.peg.441 and 411465.1.peg.442) or (411465.1.peg.600 and 411465.1.peg.601 and 411465.1.peg.603)

34. Glycyl-L-aspartate transport via ABC system
   ATP [cytoplasm] + Glycyl-L-aspartate [extracellular] + H2O [cytoplasm] -> ADP [cytoplasm] + Glycyl-L-aspartate [cytoplasm] + H+ [cytoplasm] + phosphate [cytoplasm]
   Genes: (411465.1.peg.441 and 411465.1.peg.442) or (411465.1.peg.600 and 411465.1.peg.601 and 411465.1.peg.603)

35. Glycine betaine transport via proton symport, reversible
   glycine betaine [extracellular] + H+ [extracellular] <-> glycine betaine [cytoplasm] + H+ [cytoplasm]
   Genes: 411465.1.peg.879

36. Gly-Cys ABC transporter
   ATP [cytoplasm] + Gly-Cys [extracellular] + H2O [cytoplasm] -> ADP [cytoplasm] + Gly-Cys [cytoplasm] + H+ [cytoplasm] + phosphate [cytoplasm]
   Genes: (411465.1.peg.441 and 411465.1.peg.442) or (411465.1.peg.600 and 411465.1.peg.601 and 411465.1.peg.603)

37. Glycyl-L-glutamine transport via ABC system
   ATP [cytoplasm] + Glycyl-L-glutamine [extracellular] + H2O [cytoplasm] -> ADP [cytoplasm] + Glycyl-L-glutamine [cytoplasm] + H+ [cytoplasm] + phosphate [cytoplasm]
   Genes: (411465.1.peg.441 and 411465.1.peg.442) or (411465.1.peg.600 and 411465.1.peg.601 and 411465.1.peg.603)

38. Glycyl-L-glutamate transport via ABC system
   ATP [cytoplasm] + Glycyl-L-glutamate [extracellular] + H2O [cytoplasm] -> ADP [cytoplasm] + Glycyl-L-glutamate [cytoplasm] + H+ [cytoplasm] + phosphate [cytoplasm]
   Genes: (411465.1.peg.441 and 411465.1.peg.442) or (411465.1.peg.600 and 411465.1.peg.601 and 411465.1.peg.603)

39. Transport of Glycylleucine by the Apical Pept1 Amino Acid Transporters
   Glycylleucine [extracellular] + H+ [extracellular] -> Glycylleucine [cytoplasm] + H+ [cytoplasm]
   Genes: (411465.1.peg.441 and 411465.1.peg.442) or (411465.1.peg.600 and 411465.1.peg.601 and 411465.1.peg.603)

40. Glycyl-L-methionine transport via ABC system
   ATP [cytoplasm] + Glycyl-L-methionine [extracellular] + H2O [cytoplasm] -> ADP [cytoplasm] + Glycyl-L-methionine [cytoplasm] + H+ [cytoplasm] + phosphate [cytoplasm]
   Genes: (411465.1.peg.441 and 411465.1.peg.442) or (411465.1.peg.600 and 411465.1.peg.601 and 411465.1.peg.603)

41. Glycyl-L-phenylalanine transport via ABC system
   ATP [cytoplasm] + Glycylphenylalanine [extracellular] + H2O [cytoplasm] -> ADP [cytoplasm] + Glycylphenylalanine [cytoplasm] + H+ [cytoplasm] + phosphate [cytoplasm]
   Genes: (411465.1.peg.441 and 411465.1.peg.442) or (411465.1.peg.600 and 411465.1.peg.601 and 411465.1.peg.603)

42. Glycyl-L-proline transport via ABC system
   ATP [cytoplasm] + Glycylproline [extracellular] + H2O [cytoplasm] -> ADP [cytoplasm] + Glycylproline [cytoplasm] + H+ [cytoplasm] + phosphate [cytoplasm]
   Genes: (411465.1.peg.441 and 411465.1.peg.442) or (411465.1.peg.600 and 411465.1.peg.601 and 411465.1.peg.603)

43. Glycyl-L-tyrosine transport via ABC system
   ATP [cytoplasm] + Glycyl-L-tyrosine [extracellular] + H2O [cytoplasm] -> ADP [cytoplasm] + Glycyl-L-tyrosine [cytoplasm] + H+ [cytoplasm] + phosphate [cytoplasm]
   Genes: (411465.1.peg.441 and 411465.1.peg.442) or (411465.1.peg.600 and 411465.1.peg.601 and 411465.1.peg.603)

44. glycine reversible transport via sodium symport
   Glycine [extracellular] + Sodium [extracellular] <-> Glycine [cytoplasm] + Sodium [cytoplasm]
   Genes: 411465.1.peg.974

45. H2O Transport via Diffusion
   H2O [extracellular] <-> H2O [cytoplasm]

46. Mercury (Hg+2) ABC transporter
   ATP [cytoplasm] + H2O [cytoplasm] + Hg2+ [cytoplasm] -> ADP [cytoplasm] + H+ [cytoplasm] + Hg2+ [extracellular] + phosphate [cytoplasm]
   Genes: 411465.1.peg.1103 or 411465.1.peg.128

47. L-histidine reversible transport via proton symport
   H+ [extracellular] + L-histidine [extracellular] <-> H+ [cytoplasm] + L-histidine [cytoplasm]

48. Hypoxanthine Transport
   Hypoxanthine [extracellular] <-> Hypoxanthine [cytoplasm]
   Genes: 411465.1.peg.732

49. L-isoleucine reversible transport via proton symport
   H+ [extracellular] + L-isoleucine [extracellular] <-> H+ [cytoplasm] + L-isoleucine [cytoplasm]
   Genes: 411465.1.peg.387 or 411465.1.peg.578 or 411465.1.peg.756

50. Transport of L-Isoleucine  via Sodium Symport
   L-isoleucine [extracellular] + Sodium [extracellular] -> L-isoleucine [cytoplasm] + Sodium [cytoplasm]
   Genes: 411465.1.387_27.peg or 411465.1.578_27.peg or 411465.1.756_27.peg

51. L-leucine reversible transport via proton symport
   H+ [extracellular] + L-leucine [extracellular] <-> H+ [cytoplasm] + L-leucine [cytoplasm]
   Genes: 411465.1.peg.387 or 411465.1.peg.578 or 411465.1.peg.756

52. Transport of L-Leucine via Sodium Symport
   L-leucine [extracellular] + Sodium [extracellular] -> L-leucine [cytoplasm] + Sodium [cytoplasm]
   Genes: 411465.1.387_27.peg or 411465.1.578_27.peg or 411465.1.756_27.peg

53. L-lysine transport via ABC system, EC 3.6.3.21
   ATP [cytoplasm] + H2O [cytoplasm] + L-lysine [extracellular] -> ADP [cytoplasm] + H+ [cytoplasm] + L-lysine [cytoplasm] + phosphate [cytoplasm]

54. L-methionyl-L-alanine transport via ABC system
   ATP [cytoplasm] + H2O [cytoplasm] + L-methionyl-L-alanine [extracellular] -> ADP [cytoplasm] + H+ [cytoplasm] + L-methionyl-L-alanine [cytoplasm] + phosphate [cytoplasm]
   Genes: (411465.1.peg.441 and 411465.1.peg.442) or (411465.1.peg.600 and 411465.1.peg.601 and 411465.1.peg.603)

55. L-methionine reversible transport via proton symport
   H+ [extracellular] + L-methionine [extracellular] <-> H+ [cytoplasm] + L-methionine [cytoplasm]

56. manganese transport via ABC system, EC 3.6.3.35
   ATP [cytoplasm] + H2O [cytoplasm] + Mn2+ [extracellular] -> ADP [cytoplasm] + H+ [cytoplasm] + Mn2+ [cytoplasm] + phosphate [cytoplasm]
   Genes: 411465.1.peg.797 and 411465.1.peg.798 and 411465.1.peg.799 and 411465.1.peg.800

57. Uptake of Nicotinamide Acid
   Nicotinamide [extracellular] -> Nicotinamide [cytoplasm]

58. Transport of Ammonium ion, EC 3.2.1.18
   Ammonium [extracellular] <-> Ammonium [cytoplasm]

59. O2 Transport (Diffusion)
   O2 [extracellular] <-> O2 [cytoplasm]

60. Lead (Pb+2) ABC transporter
   ATP [cytoplasm] + H2O [cytoplasm] + Lead [cytoplasm] -> ADP [cytoplasm] + H+ [cytoplasm] + Lead [extracellular] + phosphate [cytoplasm]
   Genes: 411465.1.peg.1103 or 411465.1.peg.128

61. L-phenylalanine reversible transport via proton symport
   H+ [extracellular] + L-phenylalanine [extracellular] <-> H+ [cytoplasm] + L-phenylalanine [cytoplasm]

62. phosphate transport via ABC system, EC 3.6.3.27
   ATP [cytoplasm] + H2O [cytoplasm] + phosphate [extracellular] -> ADP [cytoplasm] + H+ [cytoplasm] + 2 phosphate [cytoplasm]
   Genes: 411465.1.peg.222 and 411465.1.peg.223 and 411465.1.peg.224 and 411465.1.peg.225

63. PIt7ir
   3 Sodium [extracellular] + phosphate [extracellular] -> 3 Sodium [cytoplasm] + phosphate [cytoplasm]
   Genes: 411465.1.peg.1408

64. Pantothenate transport via ECF transporter
   ATP [cytoplasm] + H2O [cytoplasm] + (R)-Pantothenate [extracellular] -> ADP [cytoplasm] + H+ [cytoplasm] + phosphate [cytoplasm] + (R)-Pantothenate [cytoplasm]
   Genes: 411465.1.370.peg

65. L-Proline Reversible Transport via Proton Symport
   H+ [extracellular] + L-proline [extracellular] <-> H+ [cytoplasm] + L-proline [cytoplasm]

66. Putrescine-ABC transport, EC 3.6.3.31
   ATP [cytoplasm] + H2O [cytoplasm] + Putrescine [extracellular] -> ADP [cytoplasm] + H+ [cytoplasm] + phosphate [cytoplasm] + Putrescine [cytoplasm]
   Genes: (411465.1.peg.1083 and 411465.1.peg.1084 and 411465.1.peg.1085 and 411465.1.peg.1086) or (411465.1.peg.1083 and 411465.1.peg.1084 and 411465.1.peg.1085 and 411465.1.peg.1086 and 411465.1.peg.1210 and 411465.1.peg.46 and 411465.1.peg.47 and 411465.1.peg.804) or (411465.1.peg.1084 and 411465.1.peg.1085 and 411465.1.peg.1086 and 411465.1.peg.1210) or (411465.1.peg.1086 and 411465.1.peg.46 and 411465.1.peg.47 and 411465.1.peg.804)

67. Pyridoxine transport via ECF transporter
   ATP [cytoplasm] + H2O [cytoplasm] + Pyridoxine [extracellular] -> ADP [cytoplasm] + H+ [cytoplasm] + phosphate [cytoplasm] + Pyridoxine [cytoplasm]
   Genes: 411465.1.171_18.peg

68. riboflavin transport in via proton symport reversible
   H+ [extracellular] + Riboflavin [extracellular] <-> H+ [cytoplasm] + Riboflavin [cytoplasm]
   Genes: 411465.1.peg.715

69. Riboflavin Transport (ATP Dependent)
   ATP [cytoplasm] + H2O [cytoplasm] + Riboflavin [extracellular] -> ADP [cytoplasm] + H+ [cytoplasm] + phosphate [cytoplasm] + Riboflavin [cytoplasm]
   Genes: 411465.1.715.peg

70. sulfate transport in via proton symport
   H+ [extracellular] + sulfate [extracellular] <-> H+ [cytoplasm] + sulfate [cytoplasm]

71. spermidine transport via ABC system, EC 3.6.3.31
   ATP [cytoplasm] + H2O [cytoplasm] + Spermidine [extracellular] -> ADP [cytoplasm] + H+ [cytoplasm] + phosphate [cytoplasm] + Spermidine [cytoplasm]
   Genes: (411465.1.peg.1083 and 411465.1.peg.1084 and 411465.1.peg.1085 and 411465.1.peg.1086) or (411465.1.peg.1083 and 411465.1.peg.1084 and 411465.1.peg.1085 and 411465.1.peg.1086 and 411465.1.peg.1210 and 411465.1.peg.46 and 411465.1.peg.47 and 411465.1.peg.804) or (411465.1.peg.1084 and 411465.1.peg.1085 and 411465.1.peg.1086 and 411465.1.peg.1210) or (411465.1.peg.1086 and 411465.1.peg.46 and 411465.1.peg.47 and 411465.1.peg.804)

72. succinate transport via proton symport
   H+ [extracellular] + Succinate [extracellular] <-> H+ [cytoplasm] + Succinate [cytoplasm]

73. thiamine transport via ABC system
   ATP [cytoplasm] + H2O [cytoplasm] + Thiamin [extracellular] -> ADP [cytoplasm] + H+ [cytoplasm] + phosphate [cytoplasm] + Thiamin [cytoplasm]
   Genes: 411465.1.458.peg

74. L-threonine reversible transport via proton symport
   H+ [extracellular] + L-threonine [extracellular] <-> H+ [cytoplasm] + L-threonine [cytoplasm]

75. L-tryptophan reversible transport via proton symport
   H+ [extracellular] + L-tryptophan [extracellular] <-> H+ [cytoplasm] + L-tryptophan [cytoplasm]

76. L-tyrosine reversible transport via proton symport
   H+ [extracellular] + L-tyrosine [extracellular] <-> H+ [cytoplasm] + L-tyrosine [cytoplasm]

77. uracil transport in via proton symport
   H+ [extracellular] + uracil [extracellular] -> H+ [cytoplasm] + uracil [cytoplasm]
   Genes: 411465.1.peg.712

78. L-valine reversible transport via proton symport
   H+ [extracellular] + L-valine [extracellular] <-> H+ [cytoplasm] + L-valine [cytoplasm]
   Genes: 411465.1.peg.387 or 411465.1.peg.578 or 411465.1.peg.756

79. L-Valine Transport in via Sodium Symport
   Sodium [extracellular] + L-valine [extracellular] -> Sodium [cytoplasm] + L-valine [cytoplasm]
   Genes: 411465.1.387_27.peg or 411465.1.578_27.peg or 411465.1.756_27.peg

80. zinc transport via ABC system, EC 3.6.3.5
   ATP [cytoplasm] + H2O [cytoplasm] + Zinc [extracellular] -> ADP [cytoplasm] + H+ [cytoplasm] + phosphate [cytoplasm] + Zinc [cytoplasm]
   Genes: 411465.1.peg.726 and 411465.1.peg.727 and 411465.1.peg.909

81. Major Facilitator(MFS) TCDB:2.A.1.14.6
   Chloride [extracellular] <-> Chloride [cytoplasm]

82. Copper transport via ABC system, EC 3.6.3.4
   ATP [cytoplasm] + Cu2+ [extracellular] + H2O [cytoplasm] -> ADP [cytoplasm] + Cu2+ [cytoplasm] + H+ [cytoplasm] + phosphate [cytoplasm]
   Genes: 411465.1.peg.1103 or 411465.1.peg.128

83. Copper export via ATPase, EC 3.6.3, 3.6.3.4
   ATP [cytoplasm] + Cu2+ [cytoplasm] + H2O [cytoplasm] -> ADP [cytoplasm] + Cu2+ [extracellular] + H+ [cytoplasm] + phosphate [cytoplasm]
   Genes: 411465.1.peg.1103 or 411465.1.peg.128

84. potassium transport via uniport reversible (facilitated diffusion)
   potassium [extracellular] <-> potassium [cytoplasm]

85. potassium proton antiporter irreversible
   H+ [extracellular] + potassium [cytoplasm] -> H+ [cytoplasm] + potassium [extracellular]
   Genes: (411465.1.peg.1095 and 411465.1.peg.1096) or (411465.1.peg.329 and 411465.1.peg.330)

86. magnesium transport via ABC system, EC 3.6.3.2
   ATP [cytoplasm] + H2O [cytoplasm] + magnesium [extracellular] -> ADP [cytoplasm] + H+ [cytoplasm] + magnesium [cytoplasm] + phosphate [cytoplasm]

87. magnesium transport in/out via permease (no H+)
   magnesium [cytoplasm] <-> magnesium [extracellular]
   Genes: 411465.1.peg.1382 and 411465.1.peg.1383